Lipid metabolism > glycerolipid biosynthesis > phosphatidate > endoplasmic reticulum phosphatidate biosynthesis > lysophosphatidate acyltransferase (LPAT)
Tarenaya hassleriana, MapMan bin assignment (PLAZA 5.0)

Identifier: 5.2.1.2.4
Parent bin: Lipid metabolism > glycerolipid biosynthesis > phosphatidate > endoplasmic reticulum phosphatidate biosynthesis

Genes assigned to this bin (6):
THA.LOC104813847, THA.LOC104800068, THA.LOC104824457, THA.LOC104817906, THA.LOC104802313, THA.LOC104806457
